One subsystem of Ruminococcus_torques (ChildrenGutMicrobialGEMs), a genome-scale metabolic model of Mediterraneibacter torques: 11 reactions.

1. L-Aspartic acid:oxygen oxidoreductase (deaminating), EC 1.4.3.16
   H2O + L-Aspartate + O2 => NH3 + Oxaloacetate + H2O2  (cyrosol)

2. L-Aspartate:2-oxoglutarate aminotransferase, EC 2.6.1.1
   L-Aspartate + 2-Oxoglutarate <=> L-Glutamate + Oxaloacetate  (cyrosol)

3. L-Glutamate:ammonia ligase (ADP-forming), EC 6.3.1.2
   ATP + L-Glutamate + NH3 => H+ + ADP + Phosphate + L-Glutamine  (cyrosol)

4. L-Glutamine:D-fructose-6-phosphate aminotransferase (hexose, EC 2.6.1.16
   D-fructose-6-phosphate + L-Glutamine <=> L-Glutamate + D-Glucosamine phosphate  (cyrosol)

5. L-Glutamate:NADP+ oxidoreductase (transaminating), EC 1.4.1.13
   NADP + 2 L-Glutamate <=> H+ + NADPH + L-Glutamine + 2-Oxoglutarate  (cyrosol)

6. L-Glutamate:NADP+ oxidoreductase (deaminating), EC 1.4.1.3
   H2O + NADP + L-Glutamate <=> H+ + NADPH + NH3 + 2-Oxoglutarate  (cyrosol)

7. L-aspartate:L-glutamine amido-ligase (AMP-forming), EC 6.3.5.4
   ATP + H2O + L-Aspartate + L-Glutamine => PPi + L-Glutamate + AMP + L-Asparagine  (cyrosol)

8. L-Citrulline:L-aspartate ligase (AMP-forming), EC 6.3.4.5
   ATP + L-Aspartate + Citrulline <=> L-Argininosuccinate + PPi + AMP  (cyrosol)

9. N-(L-Argininosuccinate) arginie-lyase, EC 4.3.2.1
   L-Argininosuccinate <=> Fumarate + L-Arginine  (cyrosol)

10. L-Aspartate:ammonia ligase (AMP-forming), EC 6.3.1.1
   ATP + L-Aspartate + NH3 => PPi + AMP + L-Asparagine  (cyrosol)

11. L-Aspartate ammonia-lyase, EC 3.5.1.38
   L-Aspartate => Fumarate + NH3  (cyrosol)
   Genes: unknown gene

Subsystem: Alanine, aspartate and glutamate metabolism